Organism: Algoriphagus halophilus. Proteins placed by automatic annotation (unreviewed entries).

Member: pyruvate, water dikinase (EC 2.7.9.2). Genes: SAMN05444394_3601 (A0A1N6H6P0)
  pyruvate + ATP + H2O = phosphoenolpyruvate + AMP + phosphate + 2 H(+) [RHEA:11364]
Member: glucose-6-phosphate isomerase (EC 5.3.1.9). Genes: pgi (SAMN05444394_2217, A0A1N6EJ39)
  alpha-D-glucose 6-phosphate = beta-D-fructose 6-phosphate [RHEA:11816]
Member: triose-phosphate isomerase (EC 5.3.1.1). Genes: tpiA (SAMN05444394_2731, A0A1N6FU31)
  D-glyceraldehyde 3-phosphate = dihydroxyacetone phosphate [RHEA:18585]
Member: phosphoenolpyruvate carboxykinase (ATP) (EC 4.1.1.49). Genes: pckA (SAMN05444394_1613, A0A1N6E1F0)
  oxaloacetate + ATP = phosphoenolpyruvate + ADP + CO2 [RHEA:18617]

Pathway: gluconeogenesis (carbohydrate biosynthesis) in Algoriphagus halophilus.
